Purine nucleoside salvage in Gelidibacter maritimus

Class: Purine metabolism. Proteins placed by automatic annotation (unreviewed entries).

Other members. Genes: H3Z82_12285 (A0A7W2R439)
